LPS lipid A biosynthesis in Halomonas ventosae

Class: Bacterial outer membrane biogenesis. Proteins placed by automatic annotation (unreviewed entries).

Member: UDP-N-acetylglucosamine diphosphorylase (EC 2.7.7.23); glucosamine-1-phosphate N-acetyltransferase (EC 2.3.1.157). Genes: glmU (BCL64_109161, A0A2T0VLS4), glmU (DFO68_11338, A0A4R6HDB8)
  N-acetyl-alpha-D-glucosamine 1-phosphate + UTP + H(+) = UDP-N-acetyl-alpha-D-glucosamine + diphosphate [RHEA:13509]
  alpha-D-glucosamine 1-phosphate + acetyl-CoA = N-acetyl-alpha-D-glucosamine 1-phosphate + CoA + H(+) [RHEA:13725]
Member: UDP-3-O-(3-hydroxymyristoyl)glucosamine N-acyltransferase (EC 2.3.1.191). Genes: lpxD (BCL64_111101, A0A2T0VKY1), lpxD (DFO68_11235, A0A4R6HE98)
  a UDP-3-O-[(3R)-3-hydroxyacyl]-alpha-D-glucosamine + a (3R)-hydroxyacyl-[ACP] = a UDP-2-N,3-O-bis[(3R)-3-hydroxyacyl]-alpha-D-glucosamine + holo-[ACP] + H(+) [RHEA:53836]
Member: lipid-A-disaccharide synthase (EC 2.4.1.182). Genes: lpxB (BCL64_111104, A0A2T0VKT5), lpxB (DFO68_11232, A0A4R6HCG0)
  a lipid X + a UDP-2-N,3-O-bis[(3R)-3-hydroxyacyl]-alpha-D-glucosamine = a lipid A disaccharide + UDP + H(+) [RHEA:67828]
